Organism: Arabidopsis thaliana
Source: MapMan bin assignment (PLAZA 5.0)

Genes assigned to this bin (1):
- AT2G20930 (SNARE-like superfamily protein)

MapMan bin: Vesicle trafficking > post-Golgi trafficking > vesicle tethering > TRAPP-II complex-specific components > component TRAPPC2L
Identifier: 22.3.4.6.3
Parent bin: Vesicle trafficking > post-Golgi trafficking > vesicle tethering > TRAPP-II complex-specific components
